Organism: Zoysia japonica ssp. nagirizaki
Source: MapMan bin assignment (PLAZA 5.0)

Genes assigned to this bin (3):
- Zjn_sc00017.1.g00830.1.am.mkhc
- Zjn_sc00018.1.g07600.1.sm.mk
- Zjn_sc00037.1.g01820.1.cf.mkhc

MapMan bin: Polyamine metabolism > spermidine biosynthesis > S-adenosyl methionine decarboxylase
Identifier: 8.2.1
Parent bin: Polyamine metabolism > spermidine biosynthesis
